# Protein biosynthesis > organelle machinery > plastidial ribosome > large ribosomal subunit proteome > component psRPL23

Organism: Petunia axillaris
Source: MapMan bin assignment (PLAZA 5.0)

Genes assigned to this bin (3):
- Peaxi162Scf00525g00033
- Peaxi162Scf00483g00319
- Peaxi162Scf00211g00237

Identifier: 17.7.2.1.21
Parent bin: Protein biosynthesis > organelle machinery > plastidial ribosome > large ribosomal subunit proteome
